LOC107417170 targets
Ziziphus jujuba, PlantRegMap

Product: trihelix transcription factor ENAP2
Method: promoter motif matches that lie in conserved elements or pass the FunTFBS conservation filter

Targets with a functional binding site (FunTFBS) (30):
LOC107432186, LOC107405142, LOC107416575, LOC107405372, LOC107406367, LOC107411732, LOC107430119, LOC107428586, LOC107407202, LOC107414289, LOC107421885, LOC107408303, LOC107418500, LOC107435532, LOC107431163, LOC107406815, LOC107411814, LOC107404919, LOC107432683, LOC107418885, LOC107431072, LOC107422569, LOC107406492, LOC107413588, LOC107412500,
LOC107430212, LOC107407095, LOC107432463, LOC107425016, LOC107413535

Targets with a motif in a conserved element (245):
LOC107403454, LOC107403561, LOC107403808, LOC107403820, LOC107403822, LOC107403827, LOC107403874, LOC107404087, LOC107404248, LOC107404420, LOC107404515, LOC107404553, LOC107404656, LOC107404964, LOC107405183, LOC107405400, LOC107405512, LOC107405758, LOC107405772, LOC107406215, LOC107406285, LOC107406338, LOC107406601, LOC107406823, LOC107406878,
LOC107406906, LOC107406940, LOC107407015, LOC107407247, LOC107407342, LOC107407359, LOC107408516, LOC107409162, LOC107410538, LOC107410545, LOC107410666, LOC107410827, LOC107410831, LOC107410901, LOC107410906, LOC107411090, LOC107411504, LOC107412120, LOC107412187, LOC107412390, LOC107412503, LOC107412585, LOC107412735, LOC107412846, LOC107412847,
LOC107412933, LOC107412953, LOC107413026, LOC107413066, LOC107413121, LOC107413162, LOC107413188, LOC107413302, LOC107413523, LOC107413640, LOC107413786, LOC107413849, LOC107413881, LOC107413913, LOC107414273, LOC107414275, LOC107414371, LOC107415068, LOC107415071, LOC107415140, LOC107415309, LOC107415321, LOC107415447, LOC107415448, LOC107415459,
LOC107415649, LOC107415691, LOC107415692, LOC107415829, LOC107415902, LOC107415928, LOC107415932, LOC107416045, LOC107416230, LOC107416368, LOC107416402, LOC107416546, LOC107416613, LOC107416659, LOC107416761, LOC107416908, LOC107416909, LOC107417071, LOC107417170, LOC107417520, LOC107417550, LOC107417669, LOC107417781, LOC107417800, LOC107417946,
LOC107418005, LOC107418033, LOC107418223, LOC107418366, LOC107418370, LOC107418379, LOC107418699, LOC107418807, LOC107418824, LOC107418993, LOC107419152, LOC107419241, LOC107419301, LOC107419791, LOC107419811, LOC107419818, LOC107419836, LOC107419936, LOC107419995, LOC107420070, LOC107420091, LOC107420394, LOC107420482, LOC107420629, LOC107420636,
LOC107420661, LOC107421098, LOC107421122, LOC107421184, LOC107421245, LOC107421416, LOC107421435, LOC107421710, LOC107421757, LOC107421876, LOC107421995, LOC107422046, LOC107422320, LOC107422366, LOC107422374, LOC107422377, LOC107422580, LOC107422630, LOC107422631, LOC107422659, LOC107422709, LOC107422733, LOC107422868, LOC107422976, LOC107423109,
LOC107423224, LOC107423297, LOC107423576, LOC107423826, LOC107423841, LOC107423960, LOC107424195, LOC107424214, LOC107424215, LOC107424220, LOC107424369, LOC107424397, LOC107424542, LOC107424630, LOC107424632, LOC107424654, LOC107424754, LOC107424857, LOC107424917, LOC107425039, LOC107425326, LOC107425437, LOC107425750, LOC107425786, LOC107425816,
LOC107425909, LOC107426247, LOC107426264, LOC107426506, LOC107426608, LOC107426996, LOC107427525, LOC107427997, LOC107428395, LOC107428558, LOC107428583, LOC107428612, LOC107429040, LOC107429043, LOC107429073, LOC107429108, LOC107429235, LOC107429328, LOC107429407, LOC107429413, LOC107429460, LOC107429560, LOC107429677, LOC107429717, LOC107430088,
LOC107430322, LOC107430343, LOC107430424, LOC107430726, LOC107430939, LOC107430965, LOC107430969, LOC107431110, LOC107431157, LOC107431332, LOC107431449, LOC107431537, LOC107431682, LOC107431691, LOC107431692, LOC107431718, LOC107431887, LOC107431959, LOC107432310, LOC107432404, LOC107432439, LOC107432532, LOC107432544, LOC107432632, LOC107433088,
LOC107433135, LOC107433234, LOC107433554, LOC107434137, LOC107434185, LOC107434378, LOC107434438, LOC107434551, LOC107434912, LOC107435116, LOC107435119, LOC107435233, LOC107435262, LOC107435558, LOC107435943, TRNAD-GUC, TRNAN-GUU, TRNAS-GCU, TRNAT-CGU, TRNAV-AAC
